Entner-Doudoroff pathway in Qingshengfaniella alkalisoli

Class: Carbohydrate metabolism. Proteins placed by automatic annotation (unreviewed entries).

Member: phosphogluconate dehydratase (EC 4.2.1.12). Genes: edd (FPZ52_06810, A0A5B8I922)
  6-phospho-D-gluconate = 2-dehydro-3-deoxy-6-phospho-D-gluconate + H2O [RHEA:17277]
